Vesicle trafficking > Golgi-ER retrograde trafficking > protein cargo receptor activities > cargo receptor (ERV-A)
Setaria viridis, MapMan bin assignment (PLAZA 5.0)

Identifier: 22.2.2.1
Parent bin: Vesicle trafficking > Golgi-ER retrograde trafficking > protein cargo receptor activities

Genes assigned to this bin (5):
- LOC117863574 (uncharacterized LOC117863574)
- LOC117848594 (uncharacterized LOC117848594)
- LOC117846258 (uncharacterized LOC117846258)
- LOC117839425 (uncharacterized LOC117839425)
- LOC117839691 (uncharacterized LOC117839691)
